Tetrahydrofolate biosynthesis in Spiroplasma poulsonii

Class: Cofactor biosynthesis. Proteins placed by automatic annotation (unreviewed entries).

Sub-pathway: 5,6,7,8-tetrahydrofolate from 7,8-dihydrofolate
Step 1 of 1: dihydrofolate reductase (EC 1.5.1.3). Genes: dhfR (SMSRO_SF007350, A0A2P6FBX8)
  (6S)-5,6,7,8-tetrahydrofolate + NADP(+) = 7,8-dihydrofolate + NADPH + H(+) [RHEA:15009]
